A KEGG organism pathway
Organism: Paludibaculum fermentans (Prokaryotes > Bacteria > Acidobacteriota > Paludibaculum)
Derived from the reference map by orthology, which does not show that the pathway is active here.

Reaction sequence 1
1) alpha-D-Glucose => alpha-D-Glucose 6-phosphate. ATP + alpha-D-Glucose <=> ADP + alpha-D-Glucose 6-phosphate (R01786, EC 2.7.1.2). Catalysed by glucokinase: IRI77_34910, IRI77_15740, IRI77_10150, IRI77_08565.
2) alpha-D-Glucose 6-phosphate <=> D-Fructose 6-phosphate (R13199, EC 5.3.1.9). Catalysed by glucose-6-phosphate isomerase: IRI77_00705.
3) D-Fructose 6-phosphate => D-Fructose 1,6-bisphosphate. ATP + D-Fructose 6-phosphate <=> ADP + D-Fructose 1,6-bisphosphate (R00756, EC 2.7.1.11). Catalysed by 6-phosphofructokinase 1: IRI77_29340; 6-phosphofructokinase 2: IRI77_24825; ATP-dependent phosphofructokinase / diphosphate-dependent phosphofructokinase: IRI77_07585.
4) D-Fructose 1,6-bisphosphate <=> Glycerone phosphate + D-Glyceraldehyde 3-phosphate (R01068, EC 4.1.2.13). Catalysed by fructose-bisphosphate aldolase, class II: IRI77_32635; fructose-bisphosphate aldolase, class I: IRI77_23105.
5) Glycerone phosphate <=> D-Glyceraldehyde 3-phosphate. D-Glyceraldehyde 3-phosphate <=> Glycerone phosphate (R01015, EC 5.3.1.1). Catalysed by triosephosphate isomerase (TIM): IRI77_37275.
6) D-Glyceraldehyde 3-phosphate <=> 3-Phospho-D-glyceroyl phosphate. D-Glyceraldehyde 3-phosphate + Orthophosphate + NAD+ <=> 3-Phospho-D-glyceroyl phosphate + NADH + H+ (R01061, EC 1.2.1.12). Catalysed by glyceraldehyde 3-phosphate dehydrogenase (phosphorylating): gap (IRI77_33110).
7) 3-Phospho-D-glyceroyl phosphate <=> 3-Phospho-D-glycerate. ATP + 3-Phospho-D-glycerate <=> ADP + 3-Phospho-D-glyceroyl phosphate (R01512, EC 2.7.2.3). Catalysed by phosphoglycerate kinase: IRI77_14670.
8) 3-Phospho-D-glycerate <=> 2-Phospho-D-glycerate. 2-Phospho-D-glycerate <=> 3-Phospho-D-glycerate (R01518, EC 5.4.2.11). Catalysed by 2,3-bisphosphoglycerate-dependent phosphoglycerate mutase: gpmA (IRI77_06525).
9) 2-Phospho-D-glycerate <=> Phosphoenolpyruvate. 2-Phospho-D-glycerate <=> Phosphoenolpyruvate + H2O (R00658, EC 4.2.1.11). Catalysed by enolase 1/2/3: eno (IRI77_06520), eno (IRI77_19515).
10) Phosphoenolpyruvate => Pyruvate. ATP + Pyruvate <=> ADP + Phosphoenolpyruvate (R00200, EC 2.7.1.40). Catalysed by pyruvate kinase: pyk (IRI77_22075).

Reaction sequence 2
1) Pyruvate + Thiamin diphosphate => 2-(alpha-Hydroxyethyl)thiamine diphosphate. Pyruvate + Thiamin diphosphate <=> 2-(alpha-Hydroxyethyl)thiamine diphosphate + CO2 (R00014, EC 1.2.4.1). Catalysed by pyruvate dehydrogenase E1 component: IRI77_03345.
2) 2-(alpha-Hydroxyethyl)thiamine diphosphate + Enzyme N6-(lipoyl)lysine <=> [Dihydrolipoyllysine-residue acetyltransferase] S-acetyldihydrolipoyllysine + Thiamin diphosphate (R03270, EC 1.2.4.1). Catalysed by pyruvate dehydrogenase E1 component: IRI77_03345.
3) [Dihydrolipoyllysine-residue acetyltransferase] S-acetyldihydrolipoyllysine <=> Acetyl-CoA + Enzyme N6-(dihydrolipoyl)lysine. Acetyl-CoA + Enzyme N6-(dihydrolipoyl)lysine <=> CoA + [Dihydrolipoyllysine-residue acetyltransferase] S-acetyldihydrolipoyllysine (R02569, EC 2.3.1.12). Catalysed by pyruvate dehydrogenase E2 component (dihydrolipoyllysine-residue acetyltransferase): sucB (IRI77_20950).
* Alternative to steps 1-3: Pyruvate => Acetyl-CoA. Pyruvate + CoA + NAD+ <=> Acetyl-CoA + CO2 + NADH + H+ (R00209, EC 1.2.1.104). Catalysed by pyruvate dehydrogenase E1 component: IRI77_03345; dihydrolipoyl dehydrogenase: lpdA (IRI77_20940); pyruvate dehydrogenase E2 component (dihydrolipoyllysine-residue acetyltransferase): sucB. Alternatively: 2 Reduced ferredoxin + Acetyl-CoA + CO2 + 2 H+ <=> 2 Oxidized ferredoxin + Pyruvate + CoA (R01196, EC 1.2.7.1, 1.2.7.11). Catalysed by 2-oxoglutarate/2-oxoacid ferredoxin oxidoreductase subunit alpha: IRI77_27300, IRI77_32135; 2-oxoglutarate/2-oxoacid ferredoxin oxidoreductase subunit beta: IRI77_27295, IRI77_32130; pyruvate-ferredoxin/flavodoxin oxidoreductase: nifJ (IRI77_26685). Alternatively: Pyruvate + CoA + Oxidized flavodoxin <=> Acetyl-CoA + CO2 + Reduced flavodoxin (R10866, EC 1.2.8.1). Catalysed by pyruvate-ferredoxin/flavodoxin oxidoreductase: nifJ.
4) Enzyme N6-(dihydrolipoyl)lysine <=> Enzyme N6-(lipoyl)lysine. Enzyme N6-(dihydrolipoyl)lysine + NAD+ <=> Enzyme N6-(lipoyl)lysine + NADH + H+ (R07618, EC 1.8.1.4). Catalysed by dihydrolipoyl dehydrogenase: lpdA.

Further reactions
* Oxaloacetate => Phosphoenolpyruvate. ATP + Oxaloacetate <=> ADP + Phosphoenolpyruvate + CO2 (R00341, EC 4.1.1.49). Catalysed by phosphoenolpyruvate carboxykinase (ATP): pckA (IRI77_12755), pckA (IRI77_16820).
* alpha-D-Glucose <=> beta-D-Glucose (R01602, EC 5.1.3.3). Catalysed by aldose 1-epimerase: IRI77_34765, IRI77_05035.
* beta-D-Glucose => beta-D-Glucose 6-phosphate. ATP + beta-D-Glucose <=> ADP + beta-D-Glucose 6-phosphate (R01600, EC 2.7.1.2). Catalysed by glucokinase: IRI77_34910, IRI77_15740, IRI77_10150, IRI77_08565.
* alpha-D-Glucose 6-phosphate <=> beta-D-Glucose 6-phosphate (R02739, EC 5.3.1.9). Catalysed by glucose-6-phosphate isomerase: IRI77_00705.
* alpha-D-Glucose 6-phosphate <=> beta-D-Fructose 6-phosphate (R02740, EC 5.3.1.9). Catalysed by glucose-6-phosphate isomerase: IRI77_00705.
* D-Fructose 6-phosphate <=> D-Fructose 1,6-bisphosphate. Diphosphate + D-Fructose 6-phosphate <=> Orthophosphate + D-Fructose 1,6-bisphosphate (R00764, EC 2.7.1.90). Catalysed by ATP-dependent phosphofructokinase / diphosphate-dependent phosphofructokinase: IRI77_07585.
* Pyruvate <=> Phosphoenolpyruvate. ATP + Pyruvate + Orthophosphate <=> AMP + Phosphoenolpyruvate + Diphosphate (R00206, EC 2.7.9.1). Catalysed by pyruvate, orthophosphate dikinase: IRI77_34130.
* Acetate => Acetyl-CoA. ATP + Acetate + CoA <=> AMP + Diphosphate + Acetyl-CoA (R00235, EC 6.2.1.1). Catalysed by acetyl-CoA synthetase: acs (IRI77_03735).
* Ethanol <=> Acetaldehyde. Ethanol + NADP+ <=> Acetaldehyde + NADPH + H+ (R00746, EC 1.1.1.2). Catalysed by alcohol dehydrogenase (NADP+): IRI77_22255; alcohol dehydrogenase (NADP+): IRI77_30580.
* D-Glucose 1-phosphate => alpha-D-Glucose. D-Glucose 1-phosphate + H2O <=> alpha-D-Glucose + Orthophosphate (R00947, EC 3.1.3.10). Catalysed by glucose-1-phosphatase: IRI77_01265.
* D-Glucose 1-phosphate <=> alpha-D-Glucose 6-phosphate (R00959, EC 5.4.2.2). Catalysed by phosphoglucomutase: IRI77_06930; phosphomannomutase / phosphoglucomutase: IRI77_30205.
* Ethanol <=> Acetaldehyde. Ethanol + 2 Ferricytochrome c <=> 2 Ferrocytochrome c + Acetaldehyde + 2 H+ (R05198, EC 1.1.2.8). Catalysed by alcohol dehydrogenase (cytochrome c): IRI77_05190, IRI77_11660, IRI77_16055.

This pathway is Glycolysis / Gluconeogenesis - Paludibaculum fermentans.
KEGG pathway pfer00010
Class: Metabolism > Carbohydrate metabolism

Modules complete in this genome
* Glycolysis, core module involving three-carbon compounds (M00002)
* Glycolysis (Embden-Meyerhof pathway), glucose => pyruvate (M00001)
* Pyruvate oxidation, pyruvate => acetyl-CoA (M00307)
